# Starch and sucrose metabolism - Pantoea alfalfae
KEGG pathway palf00500
Organism: Pantoea alfalfae (Prokaryotes > Bacteria > Enterobacteria > Pantoea)
The steps and any description are KEGG's general ones. This genome's genes are matched to them by orthology.
Class: Metabolism > Carbohydrate metabolism

## Trehalose biosynthesis, D-glucose-1P => trehalose (module M00565, complete in this genome)
1) D-Glucose 1-phosphate => ADP-glucose. ATP + D-Glucose 1-phosphate <=> Diphosphate + ADP-glucose (R00948, EC 2.7.7.27). Catalysed by glucose-1-phosphate adenylyltransferase: glgC (K6R05_01680).
2) ADP-glucose => Amylose. ADP-glucose + Amylose <=> ADP + Amylose (R02421, EC 2.4.1.21). Catalysed by starch synthase: glgA (K6R05_01685).
3) Amylose <=> Starch (R02110, EC 2.4.1.18). Catalysed by 1,4-alpha-glucan branching enzyme: glgB (K6R05_01670).
4) Starch => Maltodextrin. Starch + n H2O <=> (n+1) Maltodextrin (R11261, EC 3.2.1.68). Catalysed by isoamylase: glgX (K6R05_10315).
5) Maltodextrin <=> 1-alpha-D-[(1->4)-alpha-D-Glucosyl](n-1)-alpha-D-glucopyranoside (R01824, EC 5.4.99.15). Catalysed by (1->4)-alpha-D-glucan 1-alpha-D-glucosylmutase: treY (K6R05_10310).
6) 1-alpha-D-[(1->4)-alpha-D-Glucosyl](n-1)-alpha-D-glucopyranoside => alpha,alpha-Trehalose. 1-alpha-D-[(1->4)-alpha-D-Glucosyl](n-1)-alpha-D-glucopyranoside + H2O <=> alpha,alpha-Trehalose + Maltodextrin (R11256, EC 3.2.1.141). Catalysed by maltooligosyltrehalose trehalohydrolase: treZ (K6R05_10305).

## Glycogen degradation, glycogen => glucose-6P (module M00855, complete in this genome)
1) Starch => D-Glucose 1-phosphate. Starch + Orthophosphate <=> Amylose + D-Glucose 1-phosphate (R02111, EC 2.4.1.1). Catalysed by glycogen phosphorylase: glgP (K6R05_01690), malP (K6R05_01760), malP (K6R05_21235); 4-alpha-glucanotransferase: malQ (K6R05_01765), malQ (K6R05_21240); glycogen debranching enzyme: glgX (K6R05_01675).
2) D-Glucose 1-phosphate <=> D-Glucose 6-phosphate (R08639, EC 5.4.2.2). Catalysed by phosphoglucomutase: pgm (K6R05_13545).

## Further reactions
  D-Glucose 1-phosphate => UDP-glucose. UTP + D-Glucose 1-phosphate <=> Diphosphate + UDP-glucose (R00289, EC 2.7.7.9). Catalysed by UTP--glucose-1-phosphate uridylyltransferase: galF (K6R05_06700), galU (K6R05_08635).
  D-Glucose => D-Glucose 6-phosphate. ATP + D-Glucose <=> ADP + D-Glucose 6-phosphate (R00299, EC 2.7.1.2). Catalysed by glucokinase: glk (K6R05_05635).
  alpha,alpha-Trehalose => D-Glucose. alpha,alpha-Trehalose + H2O <=> 2 D-Glucose (R00010, EC 3.2.1.28). Catalysed by alpha,alpha-trehalase: treF (K6R05_03475), treA (K6R05_11225).
  D-Glucose 6-phosphate <=> D-Fructose 6-phosphate (R00771, EC 5.3.1.9). Catalysed by glucose-6-phosphate isomerase: pgi (K6R05_17465).
  UDP-glucose + D-Glucose 6-phosphate => alpha,alpha'-Trehalose 6-phosphate. UDP-glucose + alpha-D-Glucose 6-phosphate <=> UDP + alpha,alpha'-Trehalose 6-phosphate (R02737, EC 2.4.1.15). Catalysed by trehalose 6-phosphate synthase: otsA (K6R05_07930), K6R05_20465.
  alpha,alpha'-Trehalose 6-phosphate => alpha,alpha-Trehalose. alpha,alpha'-Trehalose 6-phosphate + H2O <=> alpha,alpha-Trehalose + Orthophosphate (R02778, EC 3.1.3.12). Catalysed by trehalose 6-phosphate phosphatase: otsB (K6R05_07925).
  alpha,alpha-Trehalose => alpha,alpha'-Trehalose 6-phosphate. alpha,alpha-Trehalose + Protein N(pi)-phospho-L-histidine <=> alpha,alpha'-Trehalose 6-phosphate + Protein histidine (R02780, EC 2.7.1.201). Catalysed by sugar PTS system EIIA component: crr (K6R05_05500).
  Cellobiose => D-Glucose. Cellobiose + H2O <=> 2 D-Glucose (R00306, EC 3.2.1.21). Catalysed by beta-glucosidase: bglX (K6R05_13070).
  Cellobiose => 6-Phospho-beta-D-glucosyl-(1,4)-D-glucose. Protein N(pi)-phospho-L-histidine + Cellobiose <=> Protein histidine + 6-Phospho-beta-D-glucosyl-(1,4)-D-glucose (R11172, EC 2.7.1.205). Catalysed by cellobiose PTS system EIIA component: K6R05_03885; cellobiose PTS system EIIB component: K6R05_03900; cellobiose PTS system EIIC component: K6R05_03890.
  6-Phospho-beta-D-glucosyl-(1,4)-D-glucose => D-Glucose 6-phosphate + D-Glucose. 6-Phospho-beta-D-glucosyl-(1,4)-D-glucose + H2O <=> D-Glucose + D-Glucose 6-phosphate (R00839, EC 3.2.1.86). Catalysed by 6-phospho-beta-glucosidase: K6R05_03775, K6R05_03895, K6R05_20355, ascB (K6R05_20810).
  Cellodextrin => Cellobiose + D-Glucose. Cellodextrin + (n-2) H2O <=> (n-2) D-Glucose + Cellobiose (R02887, EC 3.2.1.21). Catalysed by beta-glucosidase: bglX.
  Starch <=> Dextrin + Maltose (R02112, EC 3.2.1.1). Catalysed by alpha-amylase: amyA (K6R05_07775).
  Maltose => D-Glucose. Maltose + H2O <=> 2 D-Glucose (R00028, EC 3.2.1.20). Catalysed by alpha-glucosidase: K6R05_03345.
  Maltose => Maltose 6'-phosphate. Protein N(pi)-phospho-L-histidine + Maltose <=> Protein histidine + Maltose 6'-phosphate (R04111, EC 2.7.1.208). Catalysed by sugar PTS system EIIA component: crr; maltose/glucose PTS system EIICB component: K6R05_08935.
  Maltose => D-Glucose + Amylose. Amylose + n D-Glucose <=> n Maltose (R05196, EC 2.4.1.25). Catalysed by 4-alpha-glucanotransferase: malQ.
  Maltodextrin => Maltose. Maltodextrin + H2O <=> Maltose (R11262, EC 3.2.1.1). Catalysed by alpha-amylase: amyA.
  Sucrose => D-Glucose + D-Fructose. Sucrose + H2O <=> D-Fructose + D-Glucose (R00801, EC 3.2.1.20, 3.2.1.26). Catalysed by alpha-glucosidase: K6R05_03345; beta-fructofuranosidase: K6R05_20205.
  D-Fructose => D-Fructose 6-phosphate. ATP + D-Fructose <=> ADP + D-Fructose 6-phosphate (R00760, EC 2.7.1.4). Catalysed by fructokinase: mak (K6R05_14565), K6R05_20220.
  Sucrose => Sucrose 6-phosphate. Sucrose + Protein N(pi)-phospho-L-histidine <=> Sucrose 6-phosphate + Protein histidine (R00811, EC 2.7.1.211). Catalysed by sucrose PTS system EIIBCA or EIIBC component: K6R05_20210.
  Sucrose 6-phosphate => D-Fructose + D-Glucose 6-phosphate. Sucrose 6-phosphate + H2O <=> D-Fructose + D-Glucose 6-phosphate (R03921, EC 3.2.1.26). Catalysed by beta-fructofuranosidase: K6R05_20205.
  UDP-glucose => Cellulose. UDP-glucose + Cellulose <=> UDP + Cellulose (R02889, EC 2.4.1.12). Catalysed by cellulose synthase (UDP-forming): bcsA (K6R05_18110), bcsA (K6R05_18160).
  beta-D-Glucoside => D-Glucose. beta-D-Glucoside + H2O <=> D-Glucose + ROH (R03527, EC 3.2.1.21). Catalysed by beta-glucosidase: bglX.

## Modules complete in this genome
  Trehalose biosynthesis, D-glucose-1P => trehalose (M00565)
  Glycogen degradation, glycogen => glucose-6P (M00855)
  Glycogen biosynthesis, glucose-1P => glycogen/starch (M00854)
